Ubiquinone biosynthesis in Persicimonas caeni

Class: Cofactor biosynthesis. Proteins placed by automatic annotation (unreviewed entries).

Member: demethylmenaquinone methyltransferase (EC 2.1.1.163). Genes: ubiE (FIV42_27720, A0A4Y6Q1E7)
  a 2-demethylmenaquinol + S-adenosyl-L-methionine = a menaquinol + S-adenosyl-L-homocysteine + H(+) [RHEA:42640]
